Organism: Intoshia linei. Proteins placed by automatic annotation (unreviewed entries).

Sub-pathway: (S)-dihydroorotate from bicarbonate
Step 2 of 3: aspartate carbamoyltransferase (EC 2.1.3.2); carbamoyl-phosphate synthase (glutamine-hydrolyzing) (EC 6.3.5.5); dihydroorotase (EC 3.5.2.3); carbamoyl-phosphate synthase (ammonia) (EC 6.3.4.16); glutaminase (EC 3.5.1.2). Genes: A3Q56_00481 (A0A177BDR3)
  carbamoyl phosphate + L-aspartate = N-carbamoyl-L-aspartate + phosphate + H(+) [RHEA:20013]
  hydrogencarbonate + L-glutamine + 2 ATP + H2O = carbamoyl phosphate + L-glutamate + 2 ADP + phosphate + 2 H(+) [RHEA:18633]
  (S)-dihydroorotate + H2O = N-carbamoyl-L-aspartate + H(+) [RHEA:24296]
  hydrogencarbonate + NH4(+) + 2 ATP = carbamoyl phosphate + 2 ADP + phosphate + 2 H(+) [RHEA:18029]
  L-glutamine + H2O = L-glutamate + NH4(+) [RHEA:15889]

Sub-pathway: orotate from (S)-dihydroorotate (quinone route)
Step 1 of 1: dihydroorotate dehydrogenase (quinone) (EC 1.3.5.2). Genes: A3Q56_02707 (A0A177B7D9)
  (S)-dihydroorotate + a quinone = orotate + a quinol [RHEA:30187]

Not placed at a step:
Other members. Genes: A3Q56_01825 (A0A177B9R5)

Pathway: UMP biosynthesis via de novo pathway (pyrimidine metabolism) in Intoshia linei.
